Alanine, aspartate and glutamate metabolism - Desulfitobacterium dichloroeliminans
KEGG pathway ddl00250
Organism: Desulfitobacterium dichloroeliminans (Prokaryotes > Bacteria > Clostridia > Desulfitobacterium)
The steps and any description are KEGG's general ones. This genome's genes are matched to them by orthology.
Class: Metabolism > Amino acid metabolism

## Reactions
- L-Glutamate <=> Ammonia + 2-Oxoglutarate. L-Glutamate + NADP+ + H2O <=> 2-Oxoglutarate + Ammonia + NADPH + H+ (R00248, EC 1.4.1.13, 1.4.1.4). Catalysed by glutamate dehydrogenase (NADP+): Desdi_3476; glutamate synthase (NADPH) large chain: Desdi_0684; glutamate synthase (NADPH) small chain: Desdi_0685, Desdi_2425, Desdi_3301.
- L-Glutamine + 2-Oxoglutarate => L-Glutamate. 2 L-Glutamate + NADP+ <=> L-Glutamine + 2-Oxoglutarate + NADPH + H+ (R00114, EC 1.4.1.13). Catalysed by glutamate synthase (NADPH) large chain: Desdi_0684; glutamate synthase (NADPH) small chain: Desdi_0685, Desdi_2425, Desdi_3301.
- L-Glutamate => L-Glutamine. ATP + L-Glutamate + Ammonia <=> ADP + Orthophosphate + L-Glutamine (R00253, EC 6.3.1.2). Catalysed by glutamine synthetase: Desdi_0681, Desdi_0806, Desdi_1048.
- L-Glutamine => Ammonia + L-Glutamate. L-Glutamine + H2O <=> L-Glutamate + Ammonia (R00256, EC 6.3.5.5). Catalysed by carbamoyl-phosphate synthase large subunit: Desdi_0885, Desdi_2767; carbamoyl-phosphate synthase small subunit: Desdi_2768.
- L-Glutamine => Carbamoyl phosphate. 2 ATP + L-Glutamine + HCO3- + H2O <=> 2 ADP + Orthophosphate + L-Glutamate + Carbamoyl phosphate (R00575, EC 6.3.5.5). Catalysed by carbamoyl-phosphate synthase large subunit: Desdi_0885, Desdi_2767; carbamoyl-phosphate synthase small subunit: Desdi_2768.
- L-Glutamine => D-Glucosamine 6-phosphate. L-Glutamine + D-Fructose 6-phosphate <=> L-Glutamate + D-Glucosamine 6-phosphate (R00768, EC 2.6.1.16). Catalysed by glutamine---fructose-6-phosphate transaminase (isomerizing): Desdi_0623.
- L-Glutamine => 5-Phosphoribosylamine. 5-Phosphoribosylamine + Diphosphate + L-Glutamate <=> L-Glutamine + 5-Phospho-alpha-D-ribose 1-diphosphate + H2O (R01072, EC 2.4.2.14). Catalysed by amidophosphoribosyltransferase: Desdi_1221.
- Pyruvate => L-Alanine. L-Alanine + NAD+ + H2O <=> Pyruvate + Ammonia + NADH + H+ (R00396, EC 1.4.1.1). Catalysed by alanine dehydrogenase: Desdi_3158.
- L-Alanine => Pyruvate. L-Alanine + Glyoxylate <=> Pyruvate + Glycine (R00369, EC 2.6.1.44). Catalysed by alanine-glyoxylate transaminase / serine-glyoxylate transaminase / serine-pyruvate transaminase: Desdi_3473.
- L-Aspartate <=> Oxaloacetate. L-Aspartate + 2-Oxoglutarate <=> Oxaloacetate + L-Glutamate (R00355, EC 2.6.1.1). Catalysed by aspartate aminotransferase: Desdi_1565.
- L-Aspartate => Oxaloacetate. L-Aspartate + H2O + Oxygen <=> Oxaloacetate + Ammonia + Hydrogen peroxide (R00357, EC 1.4.3.16). Catalysed by L-aspartate oxidase: Desdi_0089.
- L-Asparagine => L-Aspartate. L-Asparagine + H2O <=> L-Aspartate + Ammonia (R00485, EC 3.5.1.1). Catalysed by L-asparaginase: Desdi_2142.
- L-Aspartate => Fumarate. L-Aspartate <=> Fumarate + Ammonia (R00490, EC 4.3.1.1). Catalysed by aspartate ammonia-lyase: Desdi_3068.
- L-Aspartate <=> D-Aspartate (R00491, EC 5.1.1.13). Catalysed by aspartate racemase: Desdi_0200.
- L-Aspartate <=> L-Asparagine. ATP + L-Aspartate + L-Glutamine + H2O <=> AMP + Diphosphate + L-Asparagine + L-Glutamate (R00578, EC 6.3.5.4). Catalysed by asparagine synthase (glutamine-hydrolysing): Desdi_0805.
- L-Aspartate => N6-(1,2-Dicarboxyethyl)-AMP. GTP + IMP + L-Aspartate <=> GDP + Orthophosphate + N6-(1,2-Dicarboxyethyl)-AMP (R01135, EC 6.3.4.4). Catalysed by adenylosuccinate synthase: Desdi_3507.
- N6-(1,2-Dicarboxyethyl)-AMP => Fumarate. N6-(1,2-Dicarboxyethyl)-AMP <=> Fumarate + AMP (R01083, EC 4.3.2.2). Catalysed by adenylosuccinate lyase: Desdi_1219.
- L-Aspartate => N-Carbamoyl-L-aspartate. Carbamoyl phosphate + L-Aspartate <=> Orthophosphate + N-Carbamoyl-L-aspartate (R01397, EC 2.1.3.2). Catalysed by aspartate carbamoyltransferase catalytic subunit: Desdi_2770.
- L-Aspartate => N-(L-Arginino)succinate. ATP + L-Citrulline + L-Aspartate <=> AMP + Diphosphate + N-(L-Arginino)succinate (R01954, EC 6.3.4.5). Catalysed by argininosuccinate synthase: Desdi_0581.
- N-(L-Arginino)succinate => Fumarate. N-(L-Arginino)succinate <=> Fumarate + L-Arginine (R01086, EC 4.3.2.1). Catalysed by argininosuccinate lyase: Desdi_0582.
